Organism: Manihot esculenta
Source: CassavaCyc table of unknown date (computationally predicted pathway/genome database)

Steps:
1. a tetrahydrofolate + ATP + formate <=> an N10-formyltetrahydrofolate + ADP + phosphate (EC 6.3.4.3)
   enzyme: formate:tetrahydropteroylpolyglutamate ligase, encoded by Manes.03G089600
2. an N10-formyltetrahydrofolate + L-glutamate + ATP => an N10-formyltetrahydrofolate + ADP + phosphate (EC 6.3.2.17)
   enzyme: 10-formyl-tetrahydrofolylpolyglutamate synthetase, encoded by Manes.08G053400, Manes.09G016200, Manes.10G022800, Manes.10G022900, Manes.10G023400
3. L-serine + a tetrahydrofolate <=> glycine + a 5,10-methylenetetrahydrofolate + H2O (EC 2.1.2.1)
   enzyme: 5,10-methylenetetrahydrofolate:glycine hydroxymethyltransferase, encoded by Manes.03G144000, Manes.07G019000, Manes.12G121800, Manes.13G103800, Manes.15G056800, Manes.15G056900, Manes.16G078300, Manes.18G055500, Manes.18G072100
4. a 5,10-methylenetetrahydrofolate + L-glutamate + ATP => a 5,10-methylenetetrahydrofolate + ADP + phosphate (EC 6.3.2.17)
   enzyme: methylene-tetrahydrofolylpolyglutamate synthetase, encoded by Manes.08G053400, Manes.09G016200
5. a tetrahydrofolate + L-glutamate + ATP => a tetrahydrofolate + ADP + phosphate (EC 6.3.2.17)
   enzyme: "folylpoly-α-glutamate synthetase", encoded by Manes.08G053400, Manes.09G016200, Manes.10G022800, Manes.10G022900, Manes.10G023400

Genes (15): Manes.03G089600, Manes.08G053400, Manes.09G016200, Manes.10G022800, Manes.10G022900, Manes.10G023400, Manes.03G144000, Manes.07G019000, Manes.12G121800, Manes.13G103800, Manes.15G056800, Manes.15G056900, Manes.16G078300, Manes.18G055500, Manes.18G072100

Pathway name: folate polyglutamylation

Identifier: PWY-2161
Pathway class: Folate Biosynthesis
Evidence in the reference record: experimental

Summary (from the reference record of this pathway):
General background: Folates act as carriers of one-carbon units in bacterial, mammalian and plant tissues and have been found central to the biosynthesis of various elemental compounds, including glycine, methionine, formylmethionine, thymidylate, pantothenate and purine nucleotides [PMID 11337394]. Polyglutamylation of folates up to seven glutamates appears to be crucial since the turnover rate of those compounds is markedly increased [PMID 9190084] and meets the high demands for folates as observed in plants [PMID 11960743]. The turnover of polyglutamylated folates is realized in various pathways (see folate polyglutamylation II) ensuring the recycling and interconversion of those at high costs produced metabolites. The broad variety of folates biosynthesized in tetrahydrofolate biosynthesis II or folate transformations II form the substrates for the polyglutamylation (this pathway) and the pathway transforming the various folate species (see folate transformations I). About the pathway: Polyglutamylation probably takes place after the reduction step of dihydrofoalate to tetrahydrofolate inclusive the subsequent conversion of related derivatives. The addition of glutamate residues to folate occurs via γ-carboxy-links that represent a specific bond which cannot be cleaved by peptidases or proteases specific for α-carboxyl-linked peptide bonds and require the catalytic specificity of gamma-glutamyl hydrolase. The serine hydroxymethyltransferase converts 5,10-methylene-THF to tetrahydrofolate and possesses also a second catalytic activity converting 5,10-methenyl-tetrahydrofolate to 5-formyl-tetrahydrofolate in the presence of glycine [PMID 2201683] [PMID 1536856]. In the next reaction(s) folylpolyglutamate synthase catalyzes the stepwise formation of polyglutamates from various folates [PMID 11752472] which range from terahydrofolate polyglutamates over N10formyl-tetrahydrofolates to 5,10-methylene-tetrahydrofolates. The intermediary step of the reversible formation of N10formyl-tetrahydrofolate from tetrahydrofolate is carried out by formate-tetrahydrofolate ligase (syn. 10-formyl-THF synthetase) which has been demonstrated to possess a monofunctional activity in plants in contrast to the trifunctional complex in other eucaryotes [PMID 1644815] [PMID 12668769].
